LPS O-antigen biosynthesis in Photobacterium sanctipauli

Class: Bacterial outer membrane biogenesis. Proteins placed by automatic annotation (unreviewed entries).

Member: UDP-N-acetylglucosamine--undecaprenyl-phosphate N-acetylglucosaminephosphotransferase (EC 2.7.8.33). Genes: wecA (C9I98_11200, A0A2T3NTA6), wecA (C9I98_11190, A0A2T3NTB2)
  di-trans,octa-cis-undecaprenyl phosphate + UDP-N-acetyl-alpha-D-glucosamine = N-acetyl-alpha-D-glucosaminyl-di-trans,octa-cis-undecaprenyl diphosphate + UMP [RHEA:28090]
